Mismatch repair - Erythrobacter litoralis DSM 8509
KEGG pathway elq03430
Organism: Erythrobacter litoralis DSM 8509 (Prokaryotes > Bacteria > Alphaproteobacteria > Erythrobacter)
Genes are placed on KEGG's reference pathway by orthology. The organism may not use every step.
Class: Genetic Information Processing > Replication and repair

## Genes
  Ga0102493_111217: DNA mismatch repair protein MutS [K03555]
  Ga0102493_112590: DNA mismatch repair protein MutL [K03572]
  Ga0102493_112232: ATP-dependent DNA helicase PcrA [K03657; EC 5.6.2.4]
  Ga0102493_11878: exodeoxyribonuclease VII large subunit [K03601; EC 3.1.11.6]
  Ga0102493_112640: exodeoxyribonuclease VII small subunit [K03602; EC 3.1.11.6]
  Ga0102493_112665: single-stranded-DNA-specific exonuclease [K07462; EC 3.1.-.-]
  Ga0102493_11437: single-strand DNA-binding protein [K03111]
  Ga0102493_112354: DNA polymerase-3 subunit alpha [K02337; EC 2.7.7.7]
  Ga0102493_112302: DNA polymerase-3 subunit beta [K02338; EC 2.7.7.7]
  Ga0102493_112937: DNA polymerase-3 subunit gamma/tau [K02343; EC 2.7.7.7]
  Ga0102493_11792: DNA polymerase-3 subunit delta [K02340; EC 2.7.7.7]
  Ga0102493_112508: DNA polymerase-3 subunit delta' [K02341; EC 2.7.7.7]
  Ga0102493_11933: DNA polymerase-3 subunit epsilon [K02342; EC 2.7.7.7]
  Ga0102493_112001: DNA polymerase-3 subunit chi [K02339; EC 2.7.7.7]
  Ga0102493_112319: DNA ligase (NAD+) [K01972; EC 6.5.1.2]
